Organism: Mus musculus (translated from human by orthology)
Modification: phosphorylation
Evidence: text mining, prediction, high-throughput screens or automatic expansion of pathway diagrams; not curated as such by hand; the effect may be indirect

Proteins and sites reported downstream:
Actc1: Tyr55 [KEA; PMID 17570479]
Ahcyl1: Tyr28 [BEL-Large-Corpus; PMID 15951569]
Bcar1: Tyr331 [BEL-Large-Corpus; PMID 15951569]; Tyr668 [KEA, Li2012; PMID 17570479]
Bcl2: Ser70 [REACH; PMID 30118375]
Bcr: Tyr247 [KEA; PMID 17570479]
Calm1: Tyr139 [Sparser; PMID 15866726]
Cav1: Tyr6 [BEL-Large-Corpus; PMID 15951569]; Tyr14 [BEL-Large-Corpus; PMID 15951569, 16332692]
Cd5: Tyr452 [KEA; PMID 17570479]
Cdk5: Tyr15 [REACH]
Cdk6: Tyr13 [KEA; PMID 17570479]; Tyr24 [KEA; PMID 17570479]
Cdkn1b: Ser10 [REACH; PMID 22178131]
Ceacam1: Tyr488 [REACH, Sparser; PMID 16919437]
Chek1: Ser280 [REACH; PMID 23887651]
Crk: Tyr251 [REACH, Sparser; PMID 26473374]
Ctnnb1: Tyr86 [REACH; PMID 25164010]; Tyr333 [REACH; PMID 22200182]; Ser552 [REACH; PMID 32195176]
Ctnnd1: Tyr96 [BEL-Large-Corpus; PMID 15951569]; Tyr321 [BEL-Large-Corpus; PMID 15951569]; Tyr334 [BEL-Large-Corpus; PMID 15951569]; Ser879 [REACH; PMID 18950621]
Dapp1: Tyr139 [BEL-Large-Corpus; PMID 10880360]
Dcbld2: Tyr744 [BEL-Large-Corpus, RLIMS-P; PMID 15951569, 25061874]
Dok2: Tyr402 [BEL-Large-Corpus; PMID 15831486]
Efnb2: Tyr333 [BEL-Large-Corpus; PMID 15951569]
[this protein]: Ser4 [RLIMS-P; PMID 17548515]; Thr680 [RLIMS-P; PMID 15955874, 23520446, 3106361]; Thr695 [RLIMS-P; PMID 27009355]; Thr792 [RLIMS-P; PMID 27382309]; Tyr1125 [REACH; PMID 30890751]
Ehd1: Tyr453 [KEA; PMID 17570479]
Ehd4: Tyr456 [KEA; PMID 17570479]
Eif1b: Tyr30 [KEA; PMID 17570479]
Eif2ak2: Thr414 [REACH; PMID 29036202]
Elk1: Ser384 [REACH, Sparser; PMID 32034306]
Ep300: Ser1833 [REACH, Sparser; PMID 33164305]
Erbb2: Tyr1140 [Li2012]; Tyr1222 [Li2012]; Tyr1223 [Li2012]
Erbb3: Tyr1259 [Li2012]; Tyr1325 [Li2012]
Errfi1: Tyr394 [REACH, RLIMS-P, Sparser; PMID 26280531, 28911855, 29574142]
Fgfr1: Tyr730 [KEA; PMID 17570479]
Fyb1: Tyr687 [KEA, Li2012; PMID 17570479]
Gab1: Tyr317 [RLIMS-P; PMID 15231819]
Garem1: Tyr453 [BEL-Large-Corpus; PMID 15951569]
Gsk3b: Ser9 [REACH; PMID 21079779]
H4c1; H4c2; H4c3; H4c4; H4c6; H4c8; H4c9; H4c11; H4c12; Hist1h4m; H4c14; H4c16: Tyr73 [REACH, Sparser; PMID 25073158]
Hcls1: Tyr388 [KEA; PMID 17570479]; Tyr405 [KEA; PMID 17570479]
Ikbke: Tyr45 [REACH; PMID 27287717]
Inppl1: Tyr987 [BEL-Large-Corpus; PMID 15951569]
Insr: Tyr1175 [BEL-Large-Corpus; PMID 15951569]
Irs1: Ser635 [REACH; PMID 19879250]; Tyr891 [REACH, Sparser; PMID 20670944]
Itsn2: Tyr554 [BEL-Large-Corpus; PMID 15951569]
Jak2: Tyr813 [Li2012]
Jup: Tyr20 [BEL-Large-Corpus; PMID 15951569]
Kdr: Tyr994 [KEA; PMID 17570479]
Lpp: Tyr302 [BEL-Large-Corpus; PMID 15951569]
Mcl1: Ser140 [REACH; PMID 32081857]; Ser159 [REACH; PMID 32081857]
Mcm7: Tyr600 [REACH; PMID 23764002, 30062004]
Mfap3l: Tyr287 [REACH, Sparser; PMID 24735981]
Mmp14: Thr567 [REACH, Sparser; PMID 32205364, 34005207]
Nck1: Tyr105 [BEL-Large-Corpus; PMID 15951569]
Ndrg1: Thr346 [REACH; PMID 22145100]
Nfe2l2: Ser40 [REACH; PMID 27635238]
Nfkbia: Tyr42 [REACH; PMID 21170083]
Pabpc1: Tyr54 [KEA; PMID 17570479]
Pag1: Tyr314 [BEL-Large-Corpus; PMID 16636672]
Pals2: Tyr502 [KEA; PMID 17570479]
Pip5k1c: Tyr644 [Sparser; PMID 28388589]; Tyr649 [Sparser; PMID 28388589]
Pkm: Ser37 [REACH; PMID 23880164]
Plcg1: Tyr775 [BEL-Large-Corpus; PMID 15951569]
Plcg2: Tyr1197 [KEA; PMID 17570479]
Plekha6: Tyr492 [BEL-Large-Corpus; PMID 15951569]
Prkcd: Tyr332 [REACH, RLIMS-P, Sparser; PMID 17956904]
Psmb4: Tyr102 [KEA; PMID 17570479]
Ptk2: Tyr397 [REACH; PMID 27638858]; Tyr428 [REACH; PMID 27638858]; Tyr576 [BEL-Large-Corpus; PMID 15951569]; Tyr607 [BEL-Large-Corpus; PMID 15951569]; Tyr925 [REACH; PMID 29420611]; Tyr956 [REACH; PMID 29420611]
Ptk2b: Tyr402 [BEL-Large-Corpus, REACH; PMID 29920512]
Ptk6: Tyr351 [REACH; PMID 26751287]
Rela: Ser534 [Sparser; PMID 24216290]; Ser538 [Sparser; PMID 24216290]
Rmdn3: Tyr176 [REACH, Sparser; PMID 24501773, 24970130, 28754031, 30360441]
Rps6ka3: Tyr529 [Sparser; PMID 18156174]
Sphk1: Ser225 [Sparser; PMID 21707493]
Spry2: Tyr55 [REACH; PMID 21364986]
Src: Tyr221 [RLIMS-P; PMID 14760089]; Tyr418 [REACH, RLIMS-P, Sparser; PMID 18460189, 22957061, 23942551, 25303742, 26549523]; Tyr424 [REACH, RLIMS-P, Sparser; PMID 18460189, 22957061, 23942551, 25303742, 26549523]
Stam: Tyr381 [BEL-Large-Corpus; PMID 15951569]
Stam2: Tyr374 [BEL-Large-Corpus; PMID 15951569]
Stat3: Tyr704 [BEL-Large-Corpus, REACH, RLIMS-P; PMID 15951569, 20030624, 23318430, 23894143, 24073326, 24743777, 25185686, 29036202]; Tyr705 [BEL-Large-Corpus, REACH, RLIMS-P; PMID 15951569, 20030624, 23318430, 23894143, 24073326, 24743777, 25185686, 29036202]
Syk: Tyr519 [KEA; PMID 17570479]
Tnk2: Tyr842 [REACH; PMID 20432460]; Tyr874 [BEL-Large-Corpus; PMID 15951569]
Trim59: Ser308 [REACH]
Trip4: Tyr289 [KEA; PMID 17570479]
Vav1: Tyr142 [Li2012]; Tyr160 [Li2012]; Tyr174 [Li2012]

Upstream protein: Egfr
Protein name: Epidermal growth factor receptor